Pathway: Propanoate metabolism - Pseudoalteromonas sp. MT33b
KEGG pathway psmb00640
Organism: Pseudoalteromonas sp. MT33b (Prokaryotes > Bacteria > other Gammaproteobacteria > Pseudoalteromonas)
Derived from the reference map by orthology, which does not show that the pathway is active here.
Class: Metabolism > Carbohydrate metabolism

## Methylcitrate cycle (module M00982, complete in this genome)
(1) Oxaloacetate + Propanoyl-CoA <=> 2-Methylcitrate. 2-Methylcitrate + CoA <=> Propanoyl-CoA + Oxaloacetate + H2O (R00931, EC 2.3.3.5). Catalysed by 2-methylcitrate synthase: prpC (H3302_08800).
(2) 2-Methylcitrate => 2-Methyl-trans-aconitate. 2-Methylcitrate <=> 2-Methyl-trans-aconitate + H2O (R11263, EC 4.2.1.117). Catalysed by 2-methylcitrate dehydratase (2-methyl-trans-aconitate forming): acnD (H3302_08795).
(3) 2-Methyl-trans-aconitate <=> (Z)-But-2-ene-1,2,3-tricarboxylate (R11264, EC 5.3.3.-). Catalysed by 2-methylaconitate isomerase: prpF (H3302_08790).
(4) (Z)-But-2-ene-1,2,3-tricarboxylate <=> (2S,3R)-3-Hydroxybutane-1,2,3-tricarboxylate. (2S,3R)-3-Hydroxybutane-1,2,3-tricarboxylate <=> (Z)-But-2-ene-1,2,3-tricarboxylate + H2O (R04425, EC 4.2.1.99). Catalysed by aconitate hydratase 2 / 2-methylisocitrate dehydratase: acnB (H3302_01125); aconitate hydratase A / 2-methylisocitrate dehydratase: acnA (H3302_00970).
(5) (2S,3R)-3-Hydroxybutane-1,2,3-tricarboxylate <=> Succinate. (2S,3R)-3-Hydroxybutane-1,2,3-tricarboxylate <=> Pyruvate + Succinate (R00409, EC 4.1.3.30). Catalysed by isocitrate/methylisocitrate lyase: H3302_16955; methylisocitrate lyase: prpB (H3302_08805).
(6) Succinate => Fumarate. Quinone + Succinate <=> Hydroquinone + Fumarate (R02164, EC 1.3.5.1). Catalysed by succinate dehydrogenase flavoprotein subunit: sdhA (H3302_07325); succinate dehydrogenase iron-sulfur subunit: H3302_07330; succinate dehydrogenase cytochrome b subunit: sdhC (H3302_07315); succinate dehydrogenase membrane anchor subunit: sdhD (H3302_07320).
(7) Fumarate => (S)-Malate. (S)-Malate <=> Fumarate + H2O (R01082, EC 4.2.1.2). Catalysed by fumarate hydratase, class I: H3302_09845; fumarate hydratase, class II: H3302_00260.
(8) (S)-Malate => Oxaloacetate. (S)-Malate + NAD+ <=> Oxaloacetate + NADH + H+ (R00342, EC 1.1.1.37). Catalysed by malate dehydrogenase: mdh (H3302_13100).

## Further reactions
Propenoyl-CoA <=> 3-Hydroxypropionyl-CoA. 3-Hydroxypropionyl-CoA <=> Propenoyl-CoA + H2O (R03045, EC 4.2.1.17). Catalysed by 3-hydroxyacyl-CoA dehydrogenase / enoyl-CoA hydratase / 3-hydroxybutyryl-CoA epimerase: fadJ (H3302_04745); 3-hydroxyacyl-CoA dehydrogenase / enoyl-CoA hydratase / 3-hydroxybutyryl-CoA epimerase / enoyl-CoA isomerase: fadB (H3302_00050).
3-Oxopropanoate => Acetyl-CoA. 3-Oxopropanoate + CoA + NAD+ <=> Acetyl-CoA + CO2 + NADH + H+ (R00705, EC 1.2.1.18, 1.2.1.27). Catalysed by malonate-semialdehyde dehydrogenase (acetylating) / methylmalonate-semialdehyde dehydrogenase: H3302_07665.
3-Oxopropanoate => Acetyl-CoA. 3-Oxopropanoate + CoA + NADP+ <=> Acetyl-CoA + CO2 + NADPH + H+ (R00706, EC 1.2.1.18). Catalysed by malonate-semialdehyde dehydrogenase (acetylating) / methylmalonate-semialdehyde dehydrogenase: H3302_07665.
Propanoyl-CoA <=> Propionyladenylate. Propionyladenylate + CoA <=> AMP + Propanoyl-CoA (R00926, EC 6.2.1.1, 6.2.1.17). Catalysed by acetyl-CoA synthetase: acs (H3302_03260); propionyl-CoA synthetase: H3302_11195.
Propionyladenylate <=> Propanoate. ATP + Propanoate <=> Diphosphate + Propionyladenylate (R01354, EC 6.2.1.1, 6.2.1.17). Catalysed by acetyl-CoA synthetase: acs; propionyl-CoA synthetase: H3302_11195.
Propanoyl phosphate <=> Propanoyl-CoA. Propanoyl-CoA + Orthophosphate <=> Propanoyl phosphate + CoA (R00921, EC 2.3.1.8). Catalysed by phosphate acetyltransferase: pta (H3302_06800).
Thiamin diphosphate + 2-Oxobutanoate => 2-(alpha-Hydroxypropyl)thiamine diphosphate. 2-Oxobutanoate + Thiamin diphosphate <=> 2-(alpha-Hydroxypropyl)thiamine diphosphate + CO2 (R10996, EC 1.2.4.4). Catalysed by 2-oxoisovalerate dehydrogenase E1 component subunit alpha: H3302_08330; 2-oxoisovalerate dehydrogenase E1 component subunit beta: H3302_08325.
2-(alpha-Hydroxypropyl)thiamine diphosphate + Enzyme N6-(lipoyl)lysine <=> Enzyme N6-(S-propyldihydrolipoyl)lysine + Thiamin diphosphate (R10997, EC 1.2.4.4). Catalysed by 2-oxoisovalerate dehydrogenase E1 component subunit alpha: H3302_08330; 2-oxoisovalerate dehydrogenase E1 component subunit beta: H3302_08325.
Enzyme N6-(S-propyldihydrolipoyl)lysine => Enzyme N6-(dihydrolipoyl)lysine + Propanoyl-CoA. Propanoyl-CoA + Enzyme N6-(dihydrolipoyl)lysine <=> CoA + Enzyme N6-(S-propyldihydrolipoyl)lysine (R10998, EC 2.3.1.168). Catalysed by 2-oxoisovalerate dehydrogenase E2 component (dihydrolipoyl transacylase): H3302_08320.
Enzyme N6-(dihydrolipoyl)lysine => Enzyme N6-(lipoyl)lysine. Enzyme N6-(dihydrolipoyl)lysine + NAD+ <=> Enzyme N6-(lipoyl)lysine + NADH + H+ (R07618, EC 1.8.1.4). Catalysed by dihydrolipoyl dehydrogenase: lpdA (H3302_13135).
Propanoate <=> Propanoyl phosphate. ATP + Propanoate <=> ADP + Propanoyl phosphate (R01353, EC 2.7.2.1). Catalysed by acetate kinase: H3302_06805.
Propenoyl-CoA => Propanoyl-CoA. Propanoyl-CoA + NADP+ <=> Propenoyl-CoA + NADPH + H+ (R00919, EC 1.3.1.-). Catalysed by acrylyl-CoA reductase (NADPH): H3302_07740.
Acetyl-CoA => Malonyl-CoA. ATP + Acetyl-CoA + HCO3- <=> ADP + Orthophosphate + Malonyl-CoA (R00742, EC 6.4.1.2). Catalysed by acetyl-CoA carboxylase, biotin carboxylase subunit: accC (H3302_14825); acetyl-CoA carboxylase carboxyl transferase subunit alpha: accA (H3302_05375); acetyl-CoA carboxylase carboxyl transferase subunit beta: H3302_05030; acetyl-CoA carboxylase biotin carboxyl carrier protein: H3302_14830.
(S)-Methylmalonate semialdehyde => Propanoyl-CoA. (S)-Methylmalonate semialdehyde + CoA + NAD+ <=> Propanoyl-CoA + CO2 + NADH + H+ (R00935, EC 1.2.1.27). Catalysed by malonate-semialdehyde dehydrogenase (acetylating) / methylmalonate-semialdehyde dehydrogenase: H3302_07665.
Succinate <=> Succinyl-CoA. ATP + Succinate + CoA <=> ADP + Orthophosphate + Succinyl-CoA (R00405, EC 6.2.1.5). Catalysed by succinyl-CoA synthetase alpha subunit: sucD (H3302_07350); succinyl-CoA synthetase beta subunit: sucC (H3302_07345).
Glycerone phosphate => Methylglyoxal. Glycerone phosphate <=> Methylglyoxal + Orthophosphate (R01016, EC 4.2.3.3). Catalysed by methylglyoxal synthase: H3302_10920.
Methylglyoxal => Hydroxyacetone. Methylglyoxal + NADPH + H+ <=> Hydroxyacetone + NADP+ (R02528, EC 1.1.1.-). Catalysed by NADP-dependent alcohol dehydrogenase: H3302_00360.

## Compounds on the reference map, across all species
Acetyl-CoA; Oxaloacetate; Succinate; Thiamin diphosphate; Malonyl-CoA; Succinyl-CoA; beta-Alanine; Propanoyl-CoA; 2-Oxobutanoate; Glycerone phosphate; Propanoate; (S)-Lactate; 3-Oxopropanoate; (S)-Lactaldehyde; Propanal; Acrylic acid; Methylglyoxal; Propane-1,2-diol; (S)-Methylmalonyl-CoA; Propynoate; Lactoyl-CoA; Propenoyl-CoA; 3-Hydroxypropanoate; (R)-Methylmalonyl-CoA; Methylmalonate; 2-Methylcitrate; beta-Alanyl-CoA; Propanoyl phosphate; (Z)-But-2-ene-1,2,3-tricarboxylate; (2S,3R)-3-Hydroxybutane-1,2,3-tricarboxylate; Hydroxyacetone; 3-Hydroxypropionyl-CoA; Propane-1-ol; Propionyladenylate; 2-Hydroxybutanoic acid; 3-Oxopropionyl-CoA; (S)-Methylmalonate semialdehyde; Enzyme N6-(lipoyl)lysine; Enzyme N6-(dihydrolipoyl)lysine; 2-(alpha-Hydroxypropyl)thiamine diphosphate; Enzyme N6-(S-propyldihydrolipoyl)lysine; 2-Methyl-trans-aconitate

## Modules complete in this genome
Methylcitrate cycle (M00982)

## Related pathways
Glycolysis / Gluconeogenesis; Citrate cycle (TCA cycle); Glycine, serine and threonine metabolism; Cysteine and methionine metabolism; Valine, leucine and isoleucine degradation; beta-Alanine metabolism; Pyruvate metabolism; C5-Branched dibasic acid metabolism; Pantothenate and CoA biosynthesis
